Alpha-ribazole biosynthesis in Acinetobacter bereziniae LMG 1003 = CIP 70.12

Class: Nucleoside biosynthesis. Proteins placed by automatic annotation (unreviewed entries).

Sub-pathway: alpha-ribazole from 5,6-dimethylbenzimidazole
Step 1 of 2: nicotinate-nucleotide--dimethylbenzimidazole phosphoribosyltransferase (EC 2.4.2.21). Genes: cobT (F938_02175, N9EP21)
  5,6-dimethylbenzimidazole + nicotinate beta-D-ribonucleotide = alpha-ribazole 5'-phosphate + nicotinate + H(+) [RHEA:11196]
